Biosynthesis of various siderophores - Amycolatopsis mongoliensis
KEGG pathway amog00975
Organism: Amycolatopsis mongoliensis (Prokaryotes > Bacteria > Actinomycetota > Amycolatopsis)
Derived from the reference map by orthology, which does not show that the pathway is active here.
Class: Metabolism > Biosynthesis of other secondary metabolites

Reactions
- Links L-Aspartate 4-semialdehyde and L-2,4-Diaminobutanoate. L-Glutamate + L-Aspartate 4-semialdehyde <=> 2-Oxoglutarate + L-2,4-Diaminobutanoate (R06977, EC 2.6.1.76). Catalysed by diaminobutyrate-2-oxoglutarate transaminase: ectB (QRX60_15685), QRX60_43570.
- Links L-2,4-Diaminobutanoate and 1,3-Diaminopropane. L-2,4-Diaminobutanoate <=> 1,3-Diaminopropane + CO2 (R07650, EC 4.1.1.86). Catalysed by L-2,4-diaminobutyrate decarboxylase: QRX60_27235.
- Cadaverine + FADH2 + Oxygen <=> N-Hydroxycadaverine + FAD + H2O (R13598, EC 1.14.13.-). Catalysed by putrescine/cadaverine/1,3-diaminopropane N-hydroxylase: QRX60_27240.
